A KEGG organism pathway
Organism: Denitratisoma oestradiolicum (Prokaryotes > Bacteria > Betaproteobacteria > Denitratisoma)
Genes are placed on KEGG's reference pathway by orthology. The organism may not use every step.

[Reaction sequence 1]
1. D-Glucose 1-phosphate => dTDP-glucose. dTTP + D-Glucose 1-phosphate <=> Diphosphate + dTDP-glucose (R02328, EC 2.7.7.24). Catalysed by glucose-1-phosphate thymidylyltransferase: rmlA (DENOEST_0711).
2. dTDP-glucose => dTDP-4-oxo-6-deoxy-D-glucose. dTDP-glucose <=> dTDP-4-oxo-6-deoxy-D-glucose + H2O (R06513, EC 4.2.1.46). Catalysed by dTDP-glucose 4,6-dehydratase: rmlB (DENOEST_0710).
3. dTDP-4-oxo-6-deoxy-D-glucose <=> dTDP-4-dehydro-beta-L-rhamnose (R06514, EC 5.1.3.13). Catalysed by dTDP-4-dehydrorhamnose 3,5-epimerase: rmlC (DENOEST_0712), rfbC (DENOEST_3343).
4. dTDP-4-dehydro-beta-L-rhamnose => dTDP-L-rhamnose. dTDP-L-rhamnose + NADP+ <=> dTDP-4-dehydro-beta-L-rhamnose + NADPH + H+ (R02777, EC 1.1.1.133). Catalysed by dTDP-4-dehydrorhamnose reductase: rmlD (DENOEST_0713).

[Further reactions]
* D-Glucose 1-phosphate <=> D-Glucose 6-phosphate (R08639, EC 5.4.2.2). Catalysed by phosphomannomutase / phosphoglucomutase: pgm (DENOEST_2915).
* 1D-myo-Inositol 3-phosphate => myo-Inositol. 1D-myo-Inositol 3-phosphate + H2O <=> myo-Inositol + Orthophosphate (R01187, EC 3.1.3.25). Catalysed by myo-inositol-1(or 4)-monophosphatase: suhB (DENOEST_1346).
* D-Glucose => D-Glucose 6-phosphate. ATP + D-Glucose <=> ADP + D-Glucose 6-phosphate (R00299, EC 2.7.1.2). Catalysed by glucokinase: glk (DENOEST_3574).

The pathway described above: Streptomycin biosynthesis - Denitratisoma oestradiolicum
KEGG pathway doe00521
Class: Metabolism > Biosynthesis of other secondary metabolites

[Modules complete in this genome]
* dTDP-L-Rha biosynthesis, Glc-1P => dTDP-L-Rha (M00793)
